Pontimonas salivibrio CL-TW6

Carbohydrate-active enzymes of this genome, by CAZy family (locus or protein name [GenBank protein]).
Taxonomy ID: 1159327
Lineage: cellular organisms; Bacteria; Bacillati; Actinomycetota; Actinomycetes; Micrococcales; Microbacteriaceae; Pontimonas
Glycoside Hydrolases (GH) in 6 proteins; GlycosylTransferases (GT) in 25 proteins; Carbohydrate Esterases (CE) in 1 proteins; Carbohydrate-Binding Modules (CBM) in 2 proteins

GH1
  C3B54_11546 [AVG23536.1]
GH3
  C3B54_11779 [AVG23758.1]
GH13
  C3B54_111033 [AVG24000.1]
  C3B54_111762 [AVG24685.1]
GHnc
  C3B54_11611 [AVG23596.1]
GT1
  C3B54_11442 [AVG23437.1]
  C3B54_11863 [AVG23836.1]
GT2
  C3B54_11656 [AVG23640.1]
  C3B54_111695 [AVG24627.1]
  C3B54_111630 [AVG24565.1]
  C3B54_111641 [AVG24576.1]
  C3B54_111655 [AVG24590.1]
  C3B54_111627 [AVG24562.1]
  C3B54_111647 [AVG24582.1]
GT2+GTnc
  C3B54_111631 [AVG24566.1]
GT4
  C3B54_111672 [AVG24607.1]
  C3B54_111633 [AVG24568.1]
  C3B54_111719 [AVG24648.1]
  C3B54_111651 [AVG24586.1]
  C3B54_111656 [AVG24591.1]
  C3B54_11700 [AVG23682.1]
GT20
  C3B54_111578 [AVG24515.1]
GT28
  C3B54_11981 [AVG23949.1]
GT51
  C3B54_11386 [AVG23382.1]
GT77
  C3B54_1125 (fragment) [AVG23036.1]
GT119
  C3B54_11980 [AVG23948.1]
  C3B54_11195 [AVG23199.1]
GTnc
  C3B54_111620 [AVG24555.1]
  C3B54_111721 [AVG24650.1]
CE9
  C3B54_11476 [AVG23469.1]
CBM50+CBM50+CBM50
  C3B54_111629 [AVG24564.1]
CBM50+CBM50+GH184
  C3B54_11967 [AVG23936.1]